# Polyamine metabolism > spermidine biosynthesis > spermine synthase

Organism: Amborella trichopoda
Source: MapMan bin assignment (PLAZA 5.0)

Genes assigned to this bin (1):
- ATR0188G012

Identifier: 8.2.3
Parent bin: Polyamine metabolism > spermidine biosynthesis
